Path2Models BMID000000140432: genome-scale metabolic model of Geobacillus kaustophilus (strain HTA426)
Generated automatically from KEGG and MetaCyc with the SuBliMinaL Toolbox for the Path2Models project (PMID 24180668). The file also holds 1910 placeholder transport steps without genes, one for each metabolite, which are not listed.

The model has 2004 reactions, 3759 metabolites and 1578 genes. Metabolites by compartment: intracellular 1863, extracellular 1863, biomass 33.
The model assigns no subsystems; reactions are grouped by the KEGG pathway of their KEGG reaction, so a group may be only a fragment of its pathway. Arrows are two-way because the pipeline did not curate directions.

Subsystems (reactions, genes):
- Reactions with no subsystem: 762, 583
- Purine metabolism: 93, 114
- Pyrimidine metabolism: 85, 87
- Porphyrin and chlorophyll metabolism: 60, 62
- Arginine and proline metabolism: 53, 101
- Glycolysis / Gluconeogenesis: 46, 108
- Cysteine and methionine metabolism: 45, 64
- Pyruvate metabolism: 44, 96
- Fatty acid biosynthesis: 44, 36
- Amino sugar and nucleotide sugar metabolism: 35, 53
- Glycine, serine and threonine metabolism: 32, 60
- Carbon fixation pathways in prokaryotes: 32, 83
- Fatty acid degradation: 31, 59
- Valine, leucine and isoleucine degradation: 30, 53
- Phenylalanine, tyrosine and tryptophan biosynthesis: 30, 42
- Glyoxylate and dicarboxylate metabolism: 29, 48
- Folate biosynthesis: 29, 32
- Galactose metabolism: 28, 25
- One carbon pool by folate: 28, 23
- Butanoate metabolism: 27, 54
- Alanine, aspartate and glutamate metabolism: 27, 61
- Nicotinate and nicotinamide metabolism: 27, 22
- Methane metabolism: 26, 57
- Citrate cycle (TCA cycle): 26, 49
- Aminoacyl-tRNA biosynthesis: 26, 51
- Pentose phosphate pathway: 25, 39
- Fatty acid elongation: 25, 22
- Pantothenate and CoA biosynthesis: 24, 39
- Valine, leucine and isoleucine biosynthesis: 24, 26
- Carbon fixation in photosynthetic organisms: 23, 36
- Nitrogen metabolism: 23, 33
- Fructose and mannose metabolism: 21, 30
- Propanoate metabolism: 20, 39
- Lysine biosynthesis: 20, 31
- Phenylalanine metabolism: 20, 47
- Starch and sucrose metabolism: 19, 26
- Histidine metabolism: 19, 42
- Tyrosine metabolism: 19, 25
- Terpenoid backbone biosynthesis: 18, 24
- Ubiquinone and other terpenoid-quinone biosynthesis: 18, 17
- Glycerophospholipid metabolism: 18, 25
- Biotin metabolism: 18, 21
- Glutathione metabolism: 16, 16
- Peptidoglycan biosynthesis: 15, 22
- Thiamine metabolism: 15, 19
- Vitamin B6 metabolism: 15, 9
- Aminobenzoate degradation: 14, 12
- Sulfur metabolism: 14, 23
- Glycerolipid metabolism: 14, 27
- Inositol phosphate metabolism: 13, 12
- Tryptophan metabolism: 13, 25
- beta-Alanine metabolism: 12, 25
- Pentose and glucuronate interconversions: 11, 23
- Selenocompound metabolism: 11, 14
- Lysine degradation: 10, 31
- Riboflavin metabolism: 10, 10
- alpha-Linolenic acid metabolism: 9, 14
- Cyanoamino acid metabolism: 8, 16
- Biosynthesis of unsaturated fatty acids: 7, 17
- D-Glutamine and D-glutamate metabolism: 7, 28
- Benzoate degradation: 6, 25
- Chloroalkane and chloroalkene degradation: 6, 11
- Steroid degradation: 6, 0
- Ascorbate and aldarate metabolism: 5, 13
- Taurine and hypotaurine metabolism: 5, 18
- C5-Branched dibasic acid metabolism: 5, 11
- Tropane, piperidine and pyridine alkaloid biosynthesis: 5, 10
- Phenylpropanoid biosynthesis: 5, 2
- Glucosinolate biosynthesis: 4, 4
- Geraniol degradation: 4, 7
- Furfural degradation: 4, 6
- Streptomycin biosynthesis: 4, 7
- Lipoic acid metabolism: 4, 3
- Xylene degradation: 4, 10
- Synthesis and degradation of ketone bodies: 3, 6
- D-Arginine and D-ornithine metabolism: 3, 1
- D-Alanine metabolism: 3, 6
- Arachidonic acid metabolism: 3, 3
- Polycyclic aromatic hydrocarbon degradation: 3, 3
- Retinol metabolism: 3, 5
- Novobiocin biosynthesis: 2, 4
- Isoquinoline alkaloid biosynthesis: 2, 2
- Styrene degradation: 2, 1
- Caprolactam degradation: 2, 5
- Dioxin degradation: 2, 10
- Naphthalene degradation: 2, 3
- Biosynthesis of siderophore group nonribosomal peptides: 1, 2
- Atrazine degradation: 1, 6
- Benzoxazinoid biosynthesis: 1, 4
- Butirosin and neomycin biosynthesis: 1, 1
- Polyketide sugar unit biosynthesis: 1, 2
- Biosynthesis of vancomycin group antibiotics: 1, 2
- Tetracycline biosynthesis: 1, 6
- Aflatoxin biosynthesis: 1, 6
- Zeatin biosynthesis: 1, 1
- N-Glycan biosynthesis: 1, 1
- Phosphonate and phosphinate metabolism: 1, 2
- Biosynthesis of ansamycins: 1, 1
- Limonene and pinene degradation: 1, 7
- Ethylbenzene degradation: 1, 2
- Bisphenol degradation: 1, 1
- Toluene degradation: 1, 5
- Flavonoid biosynthesis: 1, 1
- Stilbenoid, diarylheptanoid and gingerol biosynthesis: 1, 1
- Sesquiterpenoid and triterpenoid biosynthesis: 1, 0
- Insect hormone biosynthesis: 1, 0

Biomass reaction BIOMASS_REACTION: glycine + L-tyrosine zwitterion + L-aspartate(1-) + L-lysinium(1+) + L-threonine zwitterion + L-isoleucine zwitterion + L-leucine zwitterion + L-valine zwitterion + L-argininium(1+) + L-asparagine zwitterion + glutamate(1-) + L-glutamine zwitterion + L-proline + L-histidine zwitterion + L-alanine zwitterion + L-serine + L-cysteine zwitterion + L-methionine zwitterion + L-phenylalanine + L-tryptophan zwitterion + AMP + GMP(3-) + CMP + UMP(2-) + dAMP + dGMP(2-) + dCMP(2-) + dTMP + glycogen + ATP => ADP + phosphate + biomass